Malonyl-CoA biosynthesis in Palleronia caenipelagi

Class: Lipid metabolism. Proteins placed by automatic annotation (unreviewed entries).

Sub-pathway: malonyl-CoA from acetyl-CoA
Step 1 of 1: biotin carboxylase (EC 6.3.4.14). Genes: accC (FEV53_13890, A0A547PRD6)
  N(6)-biotinyl-L-lysyl-[protein] + hydrogencarbonate + ATP = N(6)-carboxybiotinyl-L-lysyl-[protein] + ADP + phosphate + H(+) [RHEA:13501]
Step 1 of 1: acetyl-CoA carboxytransferase (EC 2.1.3.15). Genes: accD (FEV53_06310, A0A547Q6H2), accA (FEV53_01655, A0A547QA86)
  N(6)-carboxybiotinyl-L-lysyl-[protein] + acetyl-CoA = N(6)-biotinyl-L-lysyl-[protein] + malonyl-CoA [RHEA:54728]
